UMP biosynthesis via salvage pathway in Algoriphagus halophilus

Class: Pyrimidine metabolism. Proteins placed by automatic annotation (unreviewed entries).

Other members. Genes: SAMN05444394_2715 (A0A1N6FTD9)
